Pathway: Phosphotransferase system (PTS) - Paraconexibacter antarcticus
KEGG pathway parn02060
Organism: Paraconexibacter antarcticus (Prokaryotes > Bacteria > Actinomycetota > Paraconexibacter)
The steps and any description are KEGG's general ones. This genome's genes are matched to them by orthology.
Class: Environmental Information Processing > Membrane transport

The phosphoenolpyruvate (PEP)-dependent phosphotransferase system (PTS) is a major mechanism used by bacteria for uptake of carbohydrates, particularly hexoses, hexitols, and disaccharides, where the source of energy is from PEP. The PTS consists of two general components, enzyme I (EI) and histidine phosphocarrier protein (HPr), and of membrane-bound sugar specific permeases (enzymes II). Each enzyme II (EII) complex consists of one or two hydrophobic integral membrane domains (domains C and D) and two hydrophilic domains (domains A and B). EII complexes may exist as distinct proteins or as a single multidomain protein. The PTS catalyzes the uptake of carbohydrates and their conversion into their respective phosphoesters during transport. There are four successive phosphoryl transfers in the PTS. Initial autophosphorylation of EI, using PEP as a substrate, is followed by transfer of the phosphoryl group from EI to HPr. EIIA catalyzes the self-phosphoryl transfer from HPr after which the phosphoryl group is transferred to histidine or cysteine residues of EIIB. The sugar is transported through the membrane-bound EIIC and is phosphorylated by the appropriate sugar-specific EIIB.

Interactions and regulation (reference wiring, genes placed by orthology):
- Key: -> activation, -| inhibition, => induced expression, =| repressed expression, --- binding, -+- dissociation, ..> indirect effect, -/- lost interaction, ... state change.
- ptsP -> NBH00_09120 [ptsH] (phosphorylation)
- NBH00_09120 [ptsH] -> NBH00_09115 [fruA]/NBH00_09110 [fruB] (phosphorylation)
- NBH00_09105 [fruK]/NBH00_12405 [fruK] is linked to beta-D-Fructose 1,6-bisphosphate (relation type not given)

Genes:
- ptsP (NBH00_09125): phosphoenolpyruvate--protein phosphotransferase [K08483; EC 2.7.3.9]
- NBH00_09120: HPr family phosphocarrier protein [K02784]
- NBH00_09115: fructose-specific PTS transporter subunit EIIC [K02770; EC 2.7.1.202]
- NBH00_09110: fructose PTS transporter subunit IIA [K02768; EC 2.7.1.202]
- NBH00_09105: 1-phosphofructokinase family hexose kinase [K00882; EC 2.7.1.56]
- NBH00_12405: 1-phosphofructokinase family hexose kinase [K00882; EC 2.7.1.56]
